EMBL GEMs Legionella hackeliae ATCC 35250: Folate biosynthesis
Organism: Legionella hackeliae ATCC 35250
3 reactions and 2 genes.
The model file names no subsystems; reactions are grouped by the subsystem or pathway that their identifiers have in BiGG, VMH, KEGG or MetaCyc, so a group may be only a fragment of its pathway.

- Dihydroneopterin → Glycolaldehyde + 2 Amino 4 hydroxy 6 hydroxymethyl 7 8 dihydropteridine in the cytosol. Dihydroneopterin aldolase, no gene assigned.
- 4-Aminobenzoate + 2 Amino 4 hydroxy 6 hydroxymethyl 7 8 dihydropteridine → Dihydropteroate + H2O in the cytosol. Dihydropteroate synthase, encoded by WP_045107082.1.
- Chorismate + Ammonium → 4-amino-4-deoxychorismate + H2O in the cytosol. PABB (EC 2.6.1.85), encoded by WP_045105963.1.

Genes: WP_045107082.1, WP_045105963.1